Organism: Pisum sativum
Source: MapMan bin assignment (PLAZA 5.0)

Genes assigned to this bin (4):
Psat5g050600, Psat6g135360, Psat6g149440, Psat6g149680

MapMan bin: Protein biosynthesis > aminoacyl-tRNA synthetase activities > serine-tRNA ligase
Identifier: 17.2.18
Parent bin: Protein biosynthesis > aminoacyl-tRNA synthetase activities
